Tricarboxylic acid cycle in Samsonia erythrinae

Class: Carbohydrate metabolism. Proteins placed by automatic annotation (unreviewed entries).

Sub-pathway: succinate from succinyl-CoA (ligase route)
Step 1 of 1: succinate--CoA ligase (ADP-forming) (EC 6.2.1.5); succinate--CoA ligase (GDP-forming) (EC 6.2.1.4). Genes: sucC (EDC54_101418, A0A4R3VSR9), sucD (EDC54_101419, A0A4R3VUJ2)
  succinate + ATP + CoA = succinyl-CoA + ADP + phosphate [RHEA:17661]
  GTP + succinate + CoA = succinyl-CoA + GDP + phosphate [RHEA:22120]

Sub-pathway: fumarate from succinate (eukaryal route)
Step 1 of 1: succinate dehydrogenase (EC 1.3.5.1). Genes: EDC54_101414 (A0A4R3VU93)
  a quinone + succinate = fumarate + a quinol [RHEA:40523]

Sub-pathway: (S)-malate from fumarate
Step 1 of 1: fumarate hydratase (EC 4.2.1.2). Genes: fumC (EDC54_104168, A0A4R3VNF5)
  (S)-malate = fumarate + H2O [RHEA:12460]

Sub-pathway: oxaloacetate from (S)-malate (quinone route)
Step 1 of 1: malate dehydrogenase (quinone) (EC 1.1.5.4). Genes: mqo (EDC54_103309, A0A4R3VSV5)
  (S)-malate + a quinone = a quinol + oxaloacetate [RHEA:46012]

Sub-pathway: isocitrate from oxaloacetate
Step 1 of 2: citrate synthase (unknown stereospecificity) (EC 2.3.3.16); citrate (Si)-synthase (EC 2.3.3.1). Genes: EDC54_101411 (A0A4R3VPA6), EDC54_107139 (A0A4R3VPM3)
  oxaloacetate + acetyl-CoA + H2O = citrate + CoA + H(+) [RHEA:16845]
Step 2 of 2: aconitate hydratase (EC 4.2.1.3). Genes: EDC54_105136 (A0A4R3VMQ9)
  citrate = D-threo-isocitrate [RHEA:10336]
Step 2 of 2: aconitate hydratase (EC 4.2.1.3); 2-methylisocitrate dehydratase (EC 4.2.1.99). Genes: EDC54_10681 (A0A4R3VLG0)
  citrate = D-threo-isocitrate [RHEA:10336]
  (2S,3R)-3-hydroxybutane-1,2,3-tricarboxylate = 2-methyl-cis-aconitate + H2O [RHEA:17941]

Not placed at a step:
Other members. Genes: EDC54_101413 (A0A4R3VU21)
